L-serine biosynthesis in Deinococcus deserti VCD115

Class: Amino-acid biosynthesis. Proteins placed by automatic annotation (unreviewed entries).

Sub-pathway: L-serine from 3-phospho-D-glycerate
Step 1 of 3: phosphoglycerate dehydrogenase (EC 1.1.1.95); 2-oxoglutarate reductase (EC 1.1.1.399). Genes: Deide_09800 (C1CUJ3)
  (2R)-3-phosphoglycerate + NAD(+) = 3-phosphooxypyruvate + NADH + H(+) [RHEA:12641]
  (R)-2-hydroxyglutarate + NAD(+) = 2-oxoglutarate + NADH + H(+) [RHEA:49612]
